Pathway: Folate biosynthesis - Brucella melitensis bv. 1 16M
KEGG pathway bmel00790
Organism: Brucella melitensis bv. 1 16M (Prokaryotes > Bacteria > Alphaproteobacteria > Brucella)
Genes are placed on KEGG's reference pathway by orthology. The organism may not use every step.
Class: Metabolism > Metabolism of cofactors and vitamins

## Tetrahydrofolate biosynthesis, GTP => THF (module M00126, complete in this genome)
1) GTP => Formamidopyrimidine nucleoside triphosphate. GTP + H2O <=> Formamidopyrimidine nucleoside triphosphate (R00428, EC 3.5.4.16). Catalysed by GTP cyclohydrolase IA: folE (DK63_512).
2) Formamidopyrimidine nucleoside triphosphate => 2,5-Diaminopyrimidine nucleoside triphosphate. Formamidopyrimidine nucleoside triphosphate + H2O <=> 2,5-Diaminopyrimidine nucleoside triphosphate + Formate (R05046, EC 3.5.4.16). Catalysed by GTP cyclohydrolase IA: folE.
3) 2,5-Diaminopyrimidine nucleoside triphosphate <=> 2,5-Diamino-6-(5'-triphosphoryl-3',4'-trihydroxy-2'-oxopentyl)-amino-4-oxopyrimidine (R05048, EC 3.5.4.16). Catalysed by GTP cyclohydrolase IA: folE.
4) 2,5-Diamino-6-(5'-triphosphoryl-3',4'-trihydroxy-2'-oxopentyl)-amino-4-oxopyrimidine => 7,8-Dihydroneopterin 3'-triphosphate. 7,8-Dihydroneopterin 3'-triphosphate + H2O <=> 2,5-Diamino-6-(5'-triphosphoryl-3',4'-trihydroxy-2'-oxopentyl)-amino-4-oxopyrimidine (R04639, EC 3.5.4.16). Catalysed by GTP cyclohydrolase IA: folE.
5) 7,8-Dihydroneopterin 3'-triphosphate => Dihydroneopterin phosphate. Reaction R04638. No gene is listed for this step.
6) Dihydroneopterin phosphate => 7,8-Dihydroneopterin. Reaction R04621. No gene is listed for this step.
Alternative to steps 5-6: 7,8-Dihydroneopterin 3'-triphosphate => 7,8-Dihydroneopterin. 7,8-Dihydroneopterin 3'-triphosphate + 3 H2O <=> 7,8-Dihydroneopterin + 3 Orthophosphate (R04620, EC 3.1.3.1). Catalysed by alkaline phosphatase: phoA (DK63_633).
7) 7,8-Dihydroneopterin => 6-(Hydroxymethyl)-7,8-dihydropterin. 7,8-Dihydroneopterin <=> Glycolaldehyde + 6-(Hydroxymethyl)-7,8-dihydropterin (R03504, EC 4.1.2.25). Catalysed by 7,8-dihydroneopterin aldolase/epimerase/oxygenase: folB (DK63_467).
8) 6-(Hydroxymethyl)-7,8-dihydropterin => 6-Hydroxymethyl-7,8-dihydropterin diphosphate. ATP + 6-(Hydroxymethyl)-7,8-dihydropterin <=> AMP + 6-Hydroxymethyl-7,8-dihydropterin diphosphate (R03503, EC 2.7.6.3). Catalysed by 2-amino-4-hydroxy-6-hydroxymethyldihydropteridine diphosphokinase: folK (DK63_468).
9) From the product of step 7: 6-(Hydroxymethyl)-7,8-dihydropterin => Dihydropteroate. 6-(Hydroxymethyl)-7,8-dihydropterin + 4-Aminobenzoate <=> Dihydropteroate + H2O (R03066, EC 2.5.1.15). Catalysed by dihydropteroate synthase: folP (DK63_466).
10) From the product of step 8: 6-Hydroxymethyl-7,8-dihydropterin diphosphate => Dihydropteroate. 6-Hydroxymethyl-7,8-dihydropterin diphosphate + 4-Aminobenzoate <=> Diphosphate + Dihydropteroate (R03067, EC 2.5.1.15). Catalysed by dihydropteroate synthase: folP.
11) Dihydropteroate => Dihydrofolate. ATP + Dihydropteroate + L-Glutamate <=> ADP + Orthophosphate + Dihydrofolate (R02237, EC 6.3.2.12, 6.3.2.17). Catalysed by dihydrofolate synthase / folylpolyglutamate synthase: folC (DK63_1470).
12) Dihydrofolate <=> Tetrahydrofolate. Tetrahydrofolate + NAD+ <=> Dihydrofolate + NADH + H+ (R00936, EC 1.5.1.3). Catalysed by dihydrofolate reductase: DK63_816. Alternatively: Tetrahydrofolate + NADP+ <=> Dihydrofolate + NADPH + H+ (R00939, EC 1.5.1.3). Catalysed by dihydrofolate reductase: DK63_816.

## PreQ1 biosynthesis, GTP => 7-Aminomethyl-7-deazaguanine (module M00988, complete in this genome)
1) GTP => Formamidopyrimidine nucleoside triphosphate. Reaction R00428 (folE), as in step 1 of module M00126.
2) Formamidopyrimidine nucleoside triphosphate => 2,5-Diaminopyrimidine nucleoside triphosphate. Reaction R05046 (folE), as in step 2 of module M00126.
3) 2,5-Diaminopyrimidine nucleoside triphosphate => 2,5-Diamino-6-(5'-triphosphoryl-3',4'-trihydroxy-2'-oxopentyl)-amino-4-oxopyrimidine. Reaction R05048 (folE), as in step 3 of module M00126.
4) 2,5-Diamino-6-(5'-triphosphoryl-3',4'-trihydroxy-2'-oxopentyl)-amino-4-oxopyrimidine => 7,8-Dihydroneopterin 3'-triphosphate. Reaction R04639 (folE), as in step 4 of module M00126.
5) 7,8-Dihydroneopterin 3'-triphosphate => 6-Carboxy-5,6,7,8-tetrahydropterin. 7,8-Dihydroneopterin 3'-triphosphate + H2O <=> 6-Carboxy-5,6,7,8-tetrahydropterin + Acetaldehyde + Triphosphate (R09959, EC 4.1.2.50). Catalysed by 6-pyruvoyltetrahydropterin/6-carboxytetrahydropterin synthase: queD (DK63_1338).
6) 6-Carboxy-5,6,7,8-tetrahydropterin => 7-Carboxy-7-carbaguanine. 6-Carboxy-5,6,7,8-tetrahydropterin <=> 7-Carboxy-7-carbaguanine + Ammonia (R10002, EC 4.3.99.3). Catalysed by 7-carboxy-7-deazaguanine synthase: queE (DK63_1339).
7) 7-Carboxy-7-carbaguanine => 7-Cyano-7-carbaguanine. 2 ATP + Ammonia + 7-Carboxy-7-carbaguanine <=> 2 AMP + 2 Diphosphate + 7-Cyano-7-carbaguanine (R09978, EC 6.3.4.20). Catalysed by 7-cyano-7-deazaguanine synthase: queC (DK63_1337).
8) 7-Cyano-7-carbaguanine => 7-Aminomethyl-7-carbaguanine. 7-Aminomethyl-7-carbaguanine + 2 NADP+ <=> 7-Cyano-7-carbaguanine + 2 NADPH + 2 H+ (R07605, EC 1.7.1.13). Catalysed by 7-cyano-7-deazaguanine reductase: queF (DK63_618).

## Molybdenum cofactor biosynthesis, GTP => molybdenum cofactor (module M00880, complete in this genome)
1) GTP => (8S)-3',8-Cyclo-7,8-dihydroguanosine 5'-triphosphate. GTP + S-Adenosyl-L-methionine + Reduced acceptor <=> (8S)-3',8-Cyclo-7,8-dihydroguanosine 5'-triphosphate + 5'-Deoxyadenosine + L-Methionine + Acceptor (R09394, EC 4.1.99.22). Catalysed by GTP 3',8-cyclase: moaA (DK63_396).
2) (8S)-3',8-Cyclo-7,8-dihydroguanosine 5'-triphosphate => Precursor Z. (8S)-3',8-Cyclo-7,8-dihydroguanosine 5'-triphosphate + H2O <=> Precursor Z + Diphosphate (R11372, EC 4.6.1.17). Catalysed by cyclic pyranopterin monophosphate synthase: moaC (DK63_578).
3) Precursor Z => Molybdopterin. Precursor Z + 2 Thiocarboxy-[sulfur-carrier protein] <=> Molybdopterin + 2 Sulfur-carrier protein (R09395, EC 2.8.1.12). Catalysed by molybdopterin synthase catalytic subunit: DK63_151.
4) Molybdopterin => Adenylated molybdopterin. ATP + Molybdopterin <=> Diphosphate + Adenylated molybdopterin (R09726, EC 2.7.7.75). Catalysed by molybdopterin adenylyltransferase: mog (DK63_2474).
5) Adenylated molybdopterin => Molybdoenzyme molybdenum cofactor. Adenylated molybdopterin + Molybdate <=> Molybdoenzyme molybdenum cofactor + AMP + H2O (R09735, EC 2.10.1.1). Catalysed by molybdopterin molybdotransferase: DK63_579.

## Further reactions
GTP => 2,5-Diamino-6-(5-phospho-D-ribosylamino)pyrimidin-4(3H)-one. GTP + 4 H2O <=> Formate + 2,5-Diamino-6-(5-phospho-D-ribosylamino)pyrimidin-4(3H)-one + 2 Orthophosphate (R00425, EC 3.5.4.25). Catalysed by 3,4-dihydroxy 2-butanone 4-phosphate synthase / GTP cyclohydrolase II: ribB (DK63_1985).
7,8-Dihydroneopterin 3'-triphosphate => 6-Pyruvoyltetrahydropterin. 7,8-Dihydroneopterin 3'-triphosphate <=> 6-Pyruvoyltetrahydropterin + Triphosphate (R04286, EC 4.2.3.12). Catalysed by 6-pyruvoyltetrahydropterin/6-carboxytetrahydropterin synthase: queD.
7,8-Dihydroneopterin => 7,8-Dihydroxanthopterin. 7,8-Dihydroneopterin + Oxygen <=> 7,8-Dihydroxanthopterin + Formate + Glycolaldehyde (R11037, EC 1.13.11.81). Catalysed by 7,8-dihydroneopterin aldolase/epimerase/oxygenase: folB.
7,8-Dihydroneopterin <=> 7,8-Dihydromonapterin (R11073, EC 5.1.99.8). Catalysed by 7,8-dihydroneopterin aldolase/epimerase/oxygenase: folB.
Dihydrofolate <=> Folate. Dihydrofolate + NAD+ <=> Folate + NADH + H+ (R02235, EC 1.5.1.3). Catalysed by dihydrofolate reductase: DK63_816.
Folate => Tetrahydrofolate. Tetrahydrofolate + 2 NAD+ <=> Folate + 2 NADH + 2 H+ (R00937, EC 1.5.1.3). Catalysed by dihydrofolate reductase: DK63_816.
Tetrahydrofolate <=> THF-L-glutamate. ATP + Tetrahydrofolate + L-Glutamate <=> ADP + Orthophosphate + THF-L-glutamate (R00942, EC 6.3.2.17). Catalysed by dihydrofolate synthase / folylpolyglutamate synthase: folC.
Folate => Tetrahydrofolate. Tetrahydrofolate + 2 NADP+ <=> Folate + 2 NADPH + 2 H+ (R00940, EC 1.5.1.3). Catalysed by dihydrofolate reductase: DK63_816.
Dihydrofolate <=> Folate. Dihydrofolate + NADP+ <=> Folate + NADPH + H+ (R02236, EC 1.5.1.3). Catalysed by dihydrofolate reductase: DK63_816.
4a-Hydroxytetrahydrobiopterin => Dihydrobiopterin. 4a-Hydroxytetrahydrobiopterin <=> Dihydrobiopterin + H2O (R04734, EC 4.2.1.96). Catalysed by 4a-hydroxytetrahydrobiopterin dehydratase: DK63_1625.
7,8-Dihydrobiopterin => Tetrahydrobiopterin. Tetrahydrobiopterin + NADP+ <=> 7,8-Dihydrobiopterin + NADPH + H+ (R11765, EC 1.5.1.3). Catalysed by dihydrofolate reductase: DK63_816.
Molybdoenzyme molybdenum cofactor => Guanylyl molybdenum cofactor. Molybdoenzyme molybdenum cofactor + GTP <=> Guanylyl molybdenum cofactor + Diphosphate (R11581, EC 2.7.7.77). Catalysed by molybdenum cofactor guanylyltransferase: DK63_395.
Chorismate => 4-Amino-4-deoxychorismate. Chorismate + L-Glutamine <=> 4-Amino-4-deoxychorismate + L-Glutamate (R01716, EC 2.6.1.85). Catalysed by para-aminobenzoate synthetase component I: pabB (DK63_2105).
4-Amino-4-deoxychorismate => 4-Aminobenzoate. 4-Amino-4-deoxychorismate <=> 4-Aminobenzoate + Pyruvate (R05553, EC 4.1.3.38). Catalysed by 4-amino-4-deoxychorismate lyase: DK63_2104.
THF-polyglutamate <=> THF-polyglutamate. ATP + THF-polyglutamate(n) + L-Glutamate <=> ADP + Orthophosphate + THF-polyglutamate(n+1) (R04241, EC 6.3.2.17). Catalysed by dihydrofolate synthase / folylpolyglutamate synthase: folC.

## Modules complete in this genome
Tetrahydrofolate biosynthesis, GTP => THF (M00126)
Molybdenum cofactor biosynthesis, GTP => molybdenum cofactor (M00880)
PreQ1 biosynthesis, GTP => 7-Aminomethyl-7-deazaguanine (M00988)
